Prephenate biosynthesis in Microbulbifer thermotolerans

Class: Metabolic intermediate biosynthesis. Proteins placed by automatic annotation (unreviewed entries).

Sub-pathway: prephenate from chorismate
Step 1 of 1: chorismate mutase (EC 5.4.99.5); prephenate dehydratase (EC 4.2.1.51). Genes: A3224_06910 (A0A143HLH8)
  chorismate = prephenate [RHEA:13897]
  prephenate + H(+) = 3-phenylpyruvate + CO2 + H2O [RHEA:21648]
